SPRY2: predicted functional interactions
Reactome functional interaction network. Organism: Homo sapiens.

- SPRY2 has a predicted functional interaction (classifier score) with RAF1 (0.89), SIAH2 (0.93), SPRY1 (0.96), SPRY4 (0.94).